NADH dehydrogenase in Polystyrenella longa Pla110

Genome GCF_007750395.1 (Planctomycetota); 2 of 15 orthologous groups present.

- NuoM, NADH:ubiquinone oxidoreductase subunit 4 (chain M) (COG1008; EC 7.1.1.2): Pla110_RS19050 (WP_197440297.1, 501 aa)
- NuoL, Membrane H+-translocase/NADH:ubiquinone oxidoreductase subunit 5 (chain L)/Multisubunit Na+/H+ antiporter, MnhA subunit (COG1009; EC 7.1.1.2): Pla110_RS19045 (WP_144998155.1, 463 aa)
Not found in this genome: NuoB (COG0377), NuoD (COG0649), NuoK (COG0713), NuoA (COG0838), NuoJ (COG0839), NuoC (COG0852), NuoH (COG1005), NuoN (COG1007), NuoG (COG1034), NuoI (COG1143), NuoF (COG1894), NuoE (COG1905), NDUFA12 (COG3761)
